Photobacterium_phosphoreum_A38_bc82__testmultiplegenomes.RAST.fbamodel (TheMEMOLab/SalmonMicrobialGenomeAtlas_SMGA): Phenylalanine, tyrosine and tryptophan biosynthesis
Organism: Photobacterium phosphoreum
19 reactions and 19 genes.
The model file names no subsystems; reactions are grouped by the subsystem or pathway that their identifiers have in BiGG, VMH, KEGG or MetaCyc, so a group may be only a fragment of its pathway.

- ATP + Shikimate -> ADP + H+ + 3-phosphoshikimate in the cytosol_0. ATP:shikimate 3-phosphotransferase (EC 2.7.1.71), encoded by Photobacterium_phosphoreum_A38_bc82__testmultiplegenomes.RAST.CDS.2681.
- Phosphoenolpyruvate + 3-phosphoshikimate <-> Phosphate + 5-O--1-Carboxyvinyl-3-phosphoshikimate in the cytosol_0. Phosphoenolpyruvate 3 phosphoshikimate 5 O 1 carboxyvinyl transferase (EC 2.5.1.19), encoded by Photobacterium_phosphoreum_A38_bc82__testmultiplegenomes.RAST.CDS.3043 or (Photobacterium_phosphoreum_A38_bc82__testmultiplegenomes.RAST.CDS.1215 or Photobacterium_phosphoreum_A38_bc82__testmultiplegenomes.RAST.CDS.1216).
- 5-O--1-Carboxyvinyl-3-phosphoshikimate -> Phosphate + Chorismate in the cytosol_0. 5 O 1 Carboxyvinyl 3 phosphoshikimate phosphate lyase chorismate forming (EC 4.2.3.5), encoded by Photobacterium_phosphoreum_A38_bc82__testmultiplegenomes.RAST.CDS.3288 or Photobacterium_phosphoreum_A38_bc82__testmultiplegenomes.RAST.CDS.3289.
- L-Glutamine + Chorismate -> Pyruvate + L-Glutamate + H+ + Anthranilate in the cytosol_0. Chorismate pyruvate-lyase (amino-accepting) (EC 4.1.3.27), encoded by Photobacterium_phosphoreum_A38_bc82__testmultiplegenomes.RAST.CDS.1256 and Photobacterium_phosphoreum_A38_bc82__testmultiplegenomes.RAST.CDS.1257.
- Anthranilate + PRPP -> PPi + H+ + N-5-phosphoribosyl-anthranilate in the cytosol_0. N 5 Phospho D ribosylanthranilate pyrophosphate phosphoribosyl transferase (EC 2.4.2.18), encoded by Photobacterium_phosphoreum_A38_bc82__testmultiplegenomes.RAST.CDS.1258.
- N-5-phosphoribosyl-anthranilate <-> 1-(2-carboxyphenylamino)-1-deoxyribulose 5-phosphate in the cytosol_0. N-(5-Phospho-beta-D-ribosyl)anthranilate ketol-isomerase (EC 5.3.1.24), encoded by Photobacterium_phosphoreum_A38_bc82__testmultiplegenomes.RAST.CDS.1259.
- H+ + 1-(2-carboxyphenylamino)-1-deoxyribulose 5-phosphate -> H2O + CO2 + Indoleglycerol phosphate in the cytosol_0. 1 2 Carboxyphenylamino 1 deoxy D ribulose 5 phosphate carboxy lyasecyclizing (EC 4.1.1.48), encoded by Photobacterium_phosphoreum_A38_bc82__testmultiplegenomes.RAST.CDS.1259.
- Indoleglycerol phosphate <-> Glyceraldehyde3-phosphate + indol in the cytosol_0. 1S 2R 1 C indol 3 ylglycerol 3 phosphate D glyceraldehyde 3 phosphate lyase (EC 4.1.2.8, 4.2.1.20), encoded by Photobacterium_phosphoreum_A38_bc82__testmultiplegenomes.RAST.CDS.1260 and Photobacterium_phosphoreum_A38_bc82__testmultiplegenomes.RAST.CDS.1261.
- L-Serine + indol -> H2O + L-Tryptophan in the cytosol_0. L serine hydro lyase adding indole L tryptophan forming (EC 4.2.1.122, 4.2.1.20), encoded by Photobacterium_phosphoreum_A38_bc82__testmultiplegenomes.RAST.CDS.1260 and Photobacterium_phosphoreum_A38_bc82__testmultiplegenomes.RAST.CDS.1261.
- Chorismate -> Prephenate in the cytosol_0. Chorismate pyruvatemutase (EC 5.4.99.5), encoded by (Photobacterium_phosphoreum_A38_bc82__testmultiplegenomes.RAST.CDS.3044 or Photobacterium_phosphoreum_A38_bc82__testmultiplegenomes.RAST.CDS.3043) or Photobacterium_phosphoreum_A38_bc82__testmultiplegenomes.RAST.CDS.3044.
- NAD + Prephenate -> NADH + CO2 + p-hydroxyphenylpyruvate in the cytosol_0. Prephenate:NAD+ oxidoreductase(decarboxylating) (EC 1.3.1.12), encoded by Photobacterium_phosphoreum_A38_bc82__testmultiplegenomes.RAST.CDS.3043 or (Photobacterium_phosphoreum_A38_bc82__testmultiplegenomes.RAST.CDS.1216 or Photobacterium_phosphoreum_A38_bc82__testmultiplegenomes.RAST.CDS.1215).
- NADP + Prephenate -> NADPH + CO2 + p-hydroxyphenylpyruvate in the cytosol_0. Prephenate:NADP+ oxidoreductase(decarboxylating) (EC 1.3.1.13), encoded by Photobacterium_phosphoreum_A38_bc82__testmultiplegenomes.RAST.CDS.3043.
- H+ + Prephenate -> H2O + CO2 + Phenylpyruvate in the cytosol_0. prephenate hydro lyase decarboxylating phenylpyruvate forming (EC 4.2.1.51, 4.2.1.91), encoded by (Photobacterium_phosphoreum_A38_bc82__testmultiplegenomes.RAST.CDS.3044 or Photobacterium_phosphoreum_A38_bc82__testmultiplegenomes.RAST.CDS.3043) or Photobacterium_phosphoreum_A38_bc82__testmultiplegenomes.RAST.CDS.3044.
- NH3 + Chorismate -> H2O + Pyruvate + H+ + Anthranilate in the cytosol_0. chorismate pyruvate lyase amino accepting anthranilate forming (EC 4.1.3.27), encoded by Photobacterium_phosphoreum_A38_bc82__testmultiplegenomes.RAST.CDS.1257 and Photobacterium_phosphoreum_A38_bc82__testmultiplegenomes.RAST.CDS.1256.
- NADP + Shikimate <-> NADPH + H+ + 3-Dehydroshikimate in the cytosol_0. Shikimate NADP plus 3 oxidoreductase (EC 1.1.1.25, 1.1.1.282), encoded by Photobacterium_phosphoreum_A38_bc82__testmultiplegenomes.RAST.CDS.2361.
- H2O + Phosphoenolpyruvate + D-Erythrose4-phosphate -> Phosphate + DAHP in the cytosol_0. Phosphoenolpyruvate D erythrose 4 phosphate C 1 carboxyvinyltransferase phosphate hydrolysing 2 carboxy 2 oxoethyl forming (EC 2.5.1.54, 4.1.2.15), encoded by Photobacterium_phosphoreum_A38_bc82__testmultiplegenomes.RAST.CDS.4387 or Photobacterium_phosphoreum_A38_bc82__testmultiplegenomes.RAST.CDS.3042 or Photobacterium_phosphoreum_A38_bc82__testmultiplegenomes.RAST.CDS.947.
- DAHP -> Phosphate + 5-Dehydroquinate in the cytosol_0. 2 Dehydro 3 deoxy D arabino heptonate 7 phosphate phosphate lyase cyclyzing (EC 4.2.3.4), encoded by Photobacterium_phosphoreum_A38_bc82__testmultiplegenomes.RAST.CDS.2682.
- 5-Dehydroquinate -> H2O + 3-Dehydroshikimate in the cytosol_0. 3-Dehydroquinate hydro-lyase (EC 4.2.1.10), encoded by Photobacterium_phosphoreum_A38_bc82__testmultiplegenomes.RAST.CDS.2199.
- NAD + Pretyrosine -> NADH + CO2 + L-Tyrosine in the cytosol_0. L-arogenate:NAD+ oxidoreductase (EC 1.3.1.43, 1.3.1.79), encoded by Photobacterium_phosphoreum_A38_bc82__testmultiplegenomes.RAST.CDS.3043.